EMBL GEMs Brevibacterium linens SMQ 1335: Galactose metabolism
Organism: Brevibacterium linens SMQ 1335
3 reactions and 1 gene.
The model file names no subsystems; reactions are grouped by the subsystem or pathway that their identifiers have in BiGG, VMH, KEGG or MetaCyc, so a group may be only a fragment of its pathway.

reaction | equation | compartment | EC | gene rule | PMID
GALT: Galactose 1 phosphate uridylyltransferase | Alpha-D-Galactose 1-phosphate + H+ + UTP ⇌ Diphosphate + UDPgalactose | cytosol | 2.7.7.64 | WP_069600480.1 | -
GLCAASE3: Beta-glucuronidase (tryptophanyl) | H2O + Tryptophanyl-beta-D-glucuronide → D-Glucuronate + H+ + L-Tryptophan | cytosol | - | - | -
GLCURT: Glucuronosyltransferase (tryptophanyl) | L-Tryptophan + UDP-D-glucuronate ⇌ UDP + Tryptophanyl-beta-D-glucuronide | cytosol | - | - | -